Lipoprotein biosynthesis (N-acyl transfer) in Achromobacter pestifer

Class: Protein modification. Proteins placed by automatic annotation (unreviewed entries).

Member: apolipoprotein N-acyltransferase (EC 2.3.1.269). Genes: lnt (LMG3431_05113, A0A6S6ZXC9), lnt (FOC84_20210, A0A7D4E3A2)
  N-terminal S-1,2-diacyl-sn-glyceryl-L-cysteinyl-[lipoprotein] + a glycerophospholipid = N-acyl-S-1,2-diacyl-sn-glyceryl-L-cysteinyl-[lipoprotein] + a 2-acyl-sn-glycero-3-phospholipid + H(+) [RHEA:48228]
